GSVIVG01036389001 targets (part 1 of 3)
Vitis vinifera, PlantRegMap

Method: promoter scan with the factor's binding motif, no further support

Genes with the motif in their promoter (3293):
GSVIVG01022067001, GSVIVG01024120001, GSVIVG01034678001, GSVIVG01004810001, GSVIVG01024722001, GSVIVG01020914001, GSVIVG01027508001, GSVIVG01011029001, GSVIVG01021531001, GSVIVG01013702001, GSVIVG01015550001, GSVIVG01026851001, GSVIVG01034629001, GSVIVG01032840001, GSVIVG01012919001, GSVIVG01019047001, GSVIVG01015324001, GSVIVG01001196001, GSVIVG01008733001, GSVIVG01001158001, GSVIVG01001373001, GSVIVG01027053001, GSVIVG01014100001, GSVIVG01020091001, GSVIVG01013555001,
GSVIVG01033329001, GSVIVG01033464001, GSVIVG01009270001, GSVIVG01037111001, GSVIVG01024449001, GSVIVG01028951001, GSVIVG01032626001, GSVIVG01013708001, GSVIVG01019780001, GSVIVG01008238001, GSVIVG01032717001, GSVIVG01009289001, GSVIVG01019838001, GSVIVG01010359001, GSVIVG01021182001, GSVIVG01016897001, GSVIVG01036107001, GSVIVG01028697001, GSVIVG01030509001, GSVIVG01013051001, GSVIVG01012659001, GSVIVG01033847001, GSVIVG01022264001, GSVIVG01027725001, GSVIVG01029769001,
GSVIVG01035974001, GSVIVG01017363001, GSVIVG01009160001, GSVIVG01036995001, GSVIVG01007063001, GSVIVG01024341001, GSVIVG01016234001, GSVIVG01015165001, GSVIVG01030446001, GSVIVG01016386001, GSVIVG01010358001, GSVIVG01034874001, GSVIVG01016621001, GSVIVG01025055001, GSVIVG01029396001, GSVIVG01007670001, GSVIVG01037851001, GSVIVG01022807001, GSVIVG01025179001, GSVIVG01032611001, GSVIVG01010060001, GSVIVG01029277001, GSVIVG01013844001, GSVIVG01019810001, GSVIVG01009485001,
GSVIVG01033806001, GSVIVG01035118001, GSVIVG01036905001, GSVIVG01032867001, GSVIVG01001597001, GSVIVG01010505001, GSVIVG01031205001, GSVIVG01016765001, GSVIVG01022066001, GSVIVG01027441001, GSVIVG01022591001, GSVIVG01029794001, GSVIVG01009084001, GSVIVG01014799001, GSVIVG01025685001, GSVIVG01024946001, GSVIVG01022061001, GSVIVG01030024001, GSVIVG01032946001, GSVIVG01010653001, GSVIVG01020183001, GSVIVG01010346001, GSVIVG01024684001, GSVIVG01017784001, GSVIVG01025096001,
GSVIVG01018890001, GSVIVG01009826001, GSVIVG01021328001, GSVIVG01032491001, GSVIVG01032057001, GSVIVG01031004001, GSVIVG01001689001, GSVIVG01035123001, GSVIVG01025229001, GSVIVG01022068001, GSVIVG01008327001, GSVIVG01013845001, GSVIVG01001911001, GSVIVG01015100001, GSVIVG01020723001, GSVIVG01037139001, GSVIVG01031998001, GSVIVG01008407001, GSVIVG01026740001, GSVIVG01028494001, GSVIVG01016703001, GSVIVG01032861001, GSVIVG01033746001, GSVIVG01024773001, GSVIVG01016152001,
GSVIVG01008068001, GSVIVG01009350001, GSVIVG01028035001, GSVIVG01038583001, GSVIVG01001915001, GSVIVG01006720001, GSVIVG01026589001, GSVIVG01005203001, GSVIVG01021596001, GSVIVG01016200001, GSVIVG01015122001, GSVIVG01027547001, GSVIVG01024262001, GSVIVG01037437001, GSVIVG01014681001, GSVIVG01017770001, GSVIVG01035559001, GSVIVG01011001001, GSVIVG01024104001, GSVIVG01025166001, GSVIVG01017754001, GSVIVG01003307001, GSVIVG01001155001, GSVIVG01032660001, GSVIVG01038184001,
GSVIVG01031313001, GSVIVG01032670001, GSVIVG01018875001, GSVIVG01020431001, GSVIVG01033646001, GSVIVG01004309001, GSVIVG01029242001, GSVIVG01009177001, GSVIVG01000994001, GSVIVG01023190001, GSVIVG01020789001, GSVIVG01021627001, GSVIVG01003819001, GSVIVG01032901001, GSVIVG01033645001, GSVIVG01021040001, GSVIVG01009710001, GSVIVG01036538001, GSVIVG01025289001, GSVIVG01011632001, GSVIVG01029491001, GSVIVG01033751001, GSVIVG01036714001, GSVIVG01022629001, GSVIVG01016248001,
GSVIVG01028064001, GSVIVG01012890001, GSVIVG01032097001, GSVIVG01003749001, GSVIVG01009877001, GSVIVG01022737001, GSVIVG01033406001, GSVIVG01010187001, GSVIVG01013056001, GSVIVG01036544001, GSVIVG01000839001, GSVIVG01035605001, GSVIVG01020692001, GSVIVG01035863001, GSVIVG01031370001, GSVIVG01035331001, GSVIVG01016497001, GSVIVG01028985001, GSVIVG01020954001, GSVIVG01000516001, GSVIVG01027073001, GSVIVG01007943001, GSVIVG01004932001, GSVIVG01030992001, GSVIVG01021947001,
GSVIVG01035022001, GSVIVG01001170001, GSVIVG01028011001, GSVIVG01021021001, GSVIVG01025322001, GSVIVG01006376001, GSVIVG01033387001, GSVIVG01012148001, GSVIVG01011962001, GSVIVG01034903001, GSVIVG01018449001, GSVIVG01003777001, GSVIVG01031126001, GSVIVG01033863001, GSVIVG01008106001, GSVIVG01010604001, GSVIVG01034580001, GSVIVG01022087001, GSVIVG01028110001, GSVIVG01023807001, GSVIVG01036782001, GSVIVG01014856001, GSVIVG01000131001, GSVIVG01031529001, GSVIVG01023861001,
GSVIVG01037632001, GSVIVG01033166001, GSVIVG01029106001, GSVIVG01012863001, GSVIVG01027394001, GSVIVG01016286001, GSVIVG01027463001, GSVIVG01032979001, GSVIVG01024033001, GSVIVG01025661001, GSVIVG01037112001, GSVIVG01019358001, GSVIVG01032531001, GSVIVG01024739001, GSVIVG01035300001, GSVIVG01025680001, GSVIVG01013974001, GSVIVG01032942001, GSVIVG01034243001, GSVIVG01023521001, GSVIVG01031138001, GSVIVG01007072001, GSVIVG01024641001, GSVIVG01035563001, GSVIVG01017331001,
GSVIVG01013073001, GSVIVG01015115001, GSVIVG01012686001, GSVIVG01016197001, GSVIVG01018278001, GSVIVG01020055001, GSVIVG01015042001, GSVIVG01034203001, GSVIVG01005085001, GSVIVG01007336001, GSVIVG01028780001, GSVIVG01016090001, GSVIVG01035502001, GSVIVG01014375001, GSVIVG01021742001, GSVIVG01022199001, GSVIVG01009382001, GSVIVG01016435001, GSVIVG01027393001, GSVIVG01008668001, GSVIVG01005244001, GSVIVG01036602001, GSVIVG01034128001, GSVIVG01020691001, GSVIVG01022355001,
GSVIVG01035880001, GSVIVG01031626001, GSVIVG01033180001, GSVIVG01033714001, GSVIVG01033451001, GSVIVG01015441001, GSVIVG01017173001, GSVIVG01009527001, GSVIVG01026490001, GSVIVG01029046001, GSVIVG01019618001, GSVIVG01033500001, GSVIVG01008204001, GSVIVG01011690001, GSVIVG01024337001, GSVIVG01027930001, GSVIVG01013241001, GSVIVG01016123001, GSVIVG01035641001, GSVIVG01008850001, GSVIVG01001347001, GSVIVG01023498001, GSVIVG01016399001, GSVIVG01025025001, GSVIVG01019145001,
GSVIVG01026271001, GSVIVG01031699001, GSVIVG01034242001, GSVIVG01020511001, GSVIVG01030118001, GSVIVG01014535001, GSVIVG01022100001, GSVIVG01025561001, GSVIVG01007874001, GSVIVG01024173001, GSVIVG01001014001, GSVIVG01011861001, GSVIVG01036527001, GSVIVG01013847001, GSVIVG01010500001, GSVIVG01004024001, GSVIVG01008481001, GSVIVG01025824001, GSVIVG01020788001, GSVIVG01019680001, GSVIVG01009308001, GSVIVG01005382001, GSVIVG01035266001, GSVIVG01022113001, GSVIVG01018537001,
GSVIVG01032830001, GSVIVG01029445001, GSVIVG01011543001, GSVIVG01025681001, GSVIVG01023708001, GSVIVG01035292001, GSVIVG01016063001, GSVIVG01019734001, GSVIVG01026961001, GSVIVG01012789001, GSVIVG01023263001, GSVIVG01018481001, GSVIVG01012217001, GSVIVG01021091001, GSVIVG01031741001, GSVIVG01010076001, GSVIVG01023978001, GSVIVG01036891001, GSVIVG01025633001, GSVIVG01007453001, GSVIVG01016128001, GSVIVG01003136001, GSVIVG01012836001, GSVIVG01026969001, GSVIVG01014650001,
GSVIVG01022366001, GSVIVG01030534001, GSVIVG01031225001, GSVIVG01037384001, GSVIVG01020023001, GSVIVG01004268001, GSVIVG01002530001, GSVIVG01024788001, GSVIVG01003939001, GSVIVG01027808001, GSVIVG01026196001, GSVIVG01035697001, GSVIVG01033027001, GSVIVG01020855001, GSVIVG01005845001, GSVIVG01020228001, GSVIVG01025389001, GSVIVG01018163001, GSVIVG01009328001, GSVIVG01016222001, GSVIVG01038373001, GSVIVG01012376001, GSVIVG01032065001, GSVIVG01011886001, GSVIVG01036519001,
GSVIVG01028828001, GSVIVG01016330001, GSVIVG01015726001, GSVIVG01008869001, GSVIVG01032816001, GSVIVG01030977001, GSVIVG01005720001, GSVIVG01009787001, GSVIVG01022231001, GSVIVG01005620001, GSVIVG01011796001, GSVIVG01011909001, GSVIVG01015292001, GSVIVG01009554001, GSVIVG01012380001, GSVIVG01025507001, GSVIVG01033503001, GSVIVG01015652001, GSVIVG01030776001, GSVIVG01028827001, GSVIVG01018744001, GSVIVG01033868001, GSVIVG01030554001, GSVIVG01017937001, GSVIVG01037400001,
GSVIVG01016265001, GSVIVG01037188001, GSVIVG01015767001, GSVIVG01003427001, GSVIVG01013425001, GSVIVG01006068001, GSVIVG01012447001, GSVIVG01033884001, GSVIVG01007765001, GSVIVG01032597001, GSVIVG01016615001, GSVIVG01033852001, GSVIVG01001267001, GSVIVG01017954001, GSVIVG01029102001, GSVIVG01014168001, GSVIVG01001448001, GSVIVG01025583001, GSVIVG01012446001, GSVIVG01032827001, GSVIVG01025683001, GSVIVG01018021001, GSVIVG01001056001, GSVIVG01033033001, GSVIVG01000809001,
GSVIVG01014675001, GSVIVG01030194001, GSVIVG01024075001, GSVIVG01003424001, GSVIVG01007634001, GSVIVG01001328001, GSVIVG01000184001, GSVIVG01020933001, GSVIVG01006794001, GSVIVG01024785001, GSVIVG01000757001, GSVIVG01010064001, GSVIVG01034483001, GSVIVG01036543001, GSVIVG01027931001, GSVIVG01001263001, GSVIVG01030214001, GSVIVG01037463001, GSVIVG01019573001, GSVIVG01026997001, GSVIVG01007026001, GSVIVG01002054001, GSVIVG01015008001, GSVIVG01020265001, GSVIVG01028882001,
GSVIVG01036062001, GSVIVG01031232001, GSVIVG01016461001, GSVIVG01022201001, GSVIVG01033043001, GSVIVG01033052001, GSVIVG01016854001, GSVIVG01017760001, GSVIVG01010638001, GSVIVG01017690001, GSVIVG01021568001, GSVIVG01026267001, GSVIVG01010652001, GSVIVG01020614001, GSVIVG01029009001, GSVIVG01008640001, GSVIVG01009040001, GSVIVG01016219001, GSVIVG01010672001, GSVIVG01037274001, GSVIVG01032240001, GSVIVG01023697001, GSVIVG01012120001, GSVIVG01034672001, GSVIVG01011490001,
GSVIVG01019459001, GSVIVG01032653001, GSVIVG01018506001, GSVIVG01012452001, GSVIVG01027046001, GSVIVG01014382001, GSVIVG01023749001, GSVIVG01000117001, GSVIVG01015548001, GSVIVG01032255001, GSVIVG01018391001, GSVIVG01012654001, GSVIVG01007239001, GSVIVG01005972001, GSVIVG01012193001, GSVIVG01034241001, GSVIVG01002745001, GSVIVG01023706001, GSVIVG01023845001, GSVIVG01003322001, GSVIVG01007785001, GSVIVG01009836001, GSVIVG01014028001, GSVIVG01026028001, GSVIVG01001902001,
GSVIVG01010770001, GSVIVG01013665001, GSVIVG01038196001, GSVIVG01007644001, GSVIVG01011751001, GSVIVG01030309001, GSVIVG01004080001, GSVIVG01034143001, GSVIVG01037414001, GSVIVG01033562001, GSVIVG01019826001, GSVIVG01010945001, GSVIVG01032061001, GSVIVG01030211001, GSVIVG01031897001, GSVIVG01012941001, GSVIVG01033992001, GSVIVG01024194001, GSVIVG01004567001, GSVIVG01010230001, GSVIVG01021163001, GSVIVG01025269001, GSVIVG01027620001, GSVIVG01025902001, GSVIVG01024965001,
GSVIVG01008590001, GSVIVG01013156001, GSVIVG01027218001, GSVIVG01032634001, GSVIVG01024987001, GSVIVG01032801001, GSVIVG01033769001, GSVIVG01000041001, GSVIVG01029543001, GSVIVG01008660001, GSVIVG01011565001, GSVIVG01031247001, GSVIVG01017297001, GSVIVG01033357001, GSVIVG01031806001, GSVIVG01036703001, GSVIVG01030245001, GSVIVG01036493001, GSVIVG01024006001, GSVIVG01017340001, GSVIVG01028469001, GSVIVG01006982001, GSVIVG01028636001, GSVIVG01018777001, GSVIVG01035190001,
GSVIVG01012565001, GSVIVG01025464001, GSVIVG01013124001, GSVIVG01030877001, GSVIVG01038634001, GSVIVG01009312001, GSVIVG01009001001, GSVIVG01008789001, GSVIVG01021852001, GSVIVG01019835001, GSVIVG01001651001, GSVIVG01015401001, GSVIVG01000182001, GSVIVG01018447001, GSVIVG01030860001, GSVIVG01003718001, GSVIVG01032610001, GSVIVG01025504001, GSVIVG01032110001, GSVIVG01033810001, GSVIVG01003763001, GSVIVG01024855001, GSVIVG01021908001, GSVIVG01024679001, GSVIVG01037853001,
GSVIVG01033421001, GSVIVG01038478001, GSVIVG01015876001, GSVIVG01001994001, GSVIVG01022228001, GSVIVG01032914001, GSVIVG01029175001, GSVIVG01015465001, GSVIVG01000711001, GSVIVG01036113001, GSVIVG01009128001, GSVIVG01001154001, GSVIVG01020616001, GSVIVG01016164001, GSVIVG01026455001, GSVIVG01031734001, GSVIVG01022534001, GSVIVG01030583001, GSVIVG01013143001, GSVIVG01038349001, GSVIVG01016700001, GSVIVG01035109001, GSVIVG01028219001, GSVIVG01002630001, GSVIVG01008696001,
GSVIVG01034930001, GSVIVG01030543001, GSVIVG01036258001, GSVIVG01000007001, GSVIVG01028273001, GSVIVG01010470001, GSVIVG01026715001, GSVIVG01001846001, GSVIVG01019108001, GSVIVG01037223001, GSVIVG01016472001, GSVIVG01031201001, GSVIVG01015825001, GSVIVG01007781001, GSVIVG01009722001, GSVIVG01026636001, GSVIVG01037887001, GSVIVG01013394001, GSVIVG01022598001, GSVIVG01022620001, GSVIVG01014800001, GSVIVG01029930001, GSVIVG01015330001, GSVIVG01009763001, GSVIVG01034331001,
GSVIVG01009232001, GSVIVG01026359001, GSVIVG01026711001, GSVIVG01001277001, GSVIVG01028208001, GSVIVG01034628001, GSVIVG01038556001, GSVIVG01003774001, GSVIVG01017243001, GSVIVG01033271001, GSVIVG01024045001, GSVIVG01021248001, GSVIVG01015779001, GSVIVG01016667001, GSVIVG01037046001, GSVIVG01010771001, GSVIVG01035035001, GSVIVG01011562001, GSVIVG01020579001, GSVIVG01011974001, GSVIVG01016604001, GSVIVG01006714001, GSVIVG01018723001, GSVIVG01012808001, GSVIVG01018738001,
GSVIVG01017730001, GSVIVG01031826001, GSVIVG01000374001, GSVIVG01019914001, GSVIVG01024476001, GSVIVG01024573001, GSVIVG01002468001, GSVIVG01024638001, GSVIVG01005153001, GSVIVG01011527001, GSVIVG01004776001, GSVIVG01016257001, GSVIVG01032812001, GSVIVG01025560001, GSVIVG01000735001, GSVIVG01007446001, GSVIVG01003328001, GSVIVG01019973001, GSVIVG01030973001, GSVIVG01009455001, GSVIVG01024021001, GSVIVG01011351001, GSVIVG01014862001, GSVIVG01006480001, GSVIVG01025573001,
GSVIVG01017332001, GSVIVG01000448001, GSVIVG01004252001, GSVIVG01028907001, GSVIVG01016297001, GSVIVG01033804001, GSVIVG01036529001, GSVIVG01035242001, GSVIVG01010486001, GSVIVG01019314001, GSVIVG01013752001, GSVIVG01033076001, GSVIVG01024799001, GSVIVG01017427001, GSVIVG01014225001, GSVIVG01026481001, GSVIVG01002913001, GSVIVG01010431001, GSVIVG01011929001, GSVIVG01022075001, GSVIVG01034575001, GSVIVG01018153001, GSVIVG01021310001, GSVIVG01033286001, GSVIVG01006786001,
GSVIVG01014443001, GSVIVG01018398001, GSVIVG01020405001, GSVIVG01028843001, GSVIVG01010357001, GSVIVG01003926001, GSVIVG01009728001, GSVIVG01015577001, GSVIVG01017298001, GSVIVG01019621001, GSVIVG01030578001, GSVIVG01013249001, GSVIVG01023837001, GSVIVG01028430001, GSVIVG01027122001, GSVIVG01008838001, GSVIVG01003609001, GSVIVG01013300001, GSVIVG01008835001, GSVIVG01024279001, GSVIVG01025401001, GSVIVG01023129001, GSVIVG01035110001, GSVIVG01004827001, GSVIVG01015874001,
GSVIVG01026927001, GSVIVG01016191001, GSVIVG01025478001, GSVIVG01032159001, GSVIVG01002056001, GSVIVG01024774001, GSVIVG01022306001, GSVIVG01038712001, GSVIVG01014701001, GSVIVG01019239001, GSVIVG01003670001, GSVIVG01021061001, GSVIVG01007891001, GSVIVG01024698001, GSVIVG01007701001, GSVIVG01029860001, GSVIVG01002015001, GSVIVG01038617001, GSVIVG01036664001, GSVIVG01037269001, GSVIVG01009565001, GSVIVG01030434001, GSVIVG01018226001, GSVIVG01030117001, GSVIVG01012536001,
GSVIVG01035029001, GSVIVG01017167001, GSVIVG01026435001, GSVIVG01028126001, GSVIVG01000237001, GSVIVG01017911001, GSVIVG01032256001, GSVIVG01038627001, GSVIVG01037417001, GSVIVG01008477001, GSVIVG01013714001, GSVIVG01032825001, GSVIVG01032239001, GSVIVG01011507001, GSVIVG01028624001, GSVIVG01034340001, GSVIVG01024621001, GSVIVG01011849001, GSVIVG01020020001, GSVIVG01014247001, GSVIVG01037855001, GSVIVG01022266001, GSVIVG01030091001, GSVIVG01019670001, GSVIVG01025709001,
GSVIVG01035995001, GSVIVG01000731001, GSVIVG01032629001, GSVIVG01001340001, GSVIVG01004113001, GSVIVG01018786001, GSVIVG01020749001, GSVIVG01033801001, GSVIVG01023874001, GSVIVG01029033001, GSVIVG01000309001, GSVIVG01003904001, GSVIVG01024049001, GSVIVG01008167001, GSVIVG01032999001, GSVIVG01032164001, GSVIVG01035552001, GSVIVG01027438001, GSVIVG01036444001, GSVIVG01012392001, GSVIVG01020157001, GSVIVG01031775001, GSVIVG01027575001, GSVIVG01008552001, GSVIVG01016951001,
GSVIVG01016722001, GSVIVG01036483001, GSVIVG01016956001, GSVIVG01009903001, GSVIVG01038575001, GSVIVG01020561001, GSVIVG01018044001, GSVIVG01011438001, GSVIVG01011858001, GSVIVG01027345001, GSVIVG01028386001, GSVIVG01011168001, GSVIVG01017782001, GSVIVG01015047001, GSVIVG01000145001, GSVIVG01000219001, GSVIVG01009523001, GSVIVG01002959001, GSVIVG01018735001, GSVIVG01022392001, GSVIVG01007912001, GSVIVG01030413001, GSVIVG01013329001, GSVIVG01003660001, GSVIVG01016904001,
GSVIVG01035066001, GSVIVG01016139001, GSVIVG01011757001, GSVIVG01031048001, GSVIVG01023985001, GSVIVG01004939001, GSVIVG01031231001, GSVIVG01033870001, GSVIVG01023783001, GSVIVG01012848001, GSVIVG01004907001, GSVIVG01018083001, GSVIVG01025852001, GSVIVG01027854001, GSVIVG01021697001, GSVIVG01022129001, GSVIVG01038464001, GSVIVG01008394001, GSVIVG01036594001, GSVIVG01022872001, GSVIVG01016553001, GSVIVG01029980001, GSVIVG01031226001, GSVIVG01005874001, GSVIVG01022111001,
GSVIVG01015672001, GSVIVG01025604001, GSVIVG01015772001, GSVIVG01023590001, GSVIVG01029273001, GSVIVG01007821001, GSVIVG01032395001, GSVIVG01031388001, GSVIVG01030265001, GSVIVG01009470001, GSVIVG01006111001, GSVIVG01001279001, GSVIVG01023583001, GSVIVG01018785001, GSVIVG01030903001, GSVIVG01037905001, GSVIVG01030247001, GSVIVG01029965001, GSVIVG01006300001, GSVIVG01009726001, GSVIVG01000542001, GSVIVG01025785001, GSVIVG01019686001, GSVIVG01009880001, GSVIVG01016767001,
GSVIVG01006680001, GSVIVG01014070001, GSVIVG01000724001, GSVIVG01025480001, GSVIVG01031780001, GSVIVG01030840001, GSVIVG01034359001, GSVIVG01024531001, GSVIVG01024154001, GSVIVG01003219001, GSVIVG01009005001, GSVIVG01032554001, GSVIVG01029333001, GSVIVG01015866001, GSVIVG01021533001, GSVIVG01032775001, GSVIVG01031892001, GSVIVG01017793001, GSVIVG01020853001, GSVIVG01036177001, GSVIVG01014319001, GSVIVG01033866001, GSVIVG01015957001, GSVIVG01003998001, GSVIVG01037052001,
GSVIVG01003538001, GSVIVG01007666001, GSVIVG01031879001, GSVIVG01011138001, GSVIVG01009725001, GSVIVG01013923001, GSVIVG01038383001, GSVIVG01020901001, GSVIVG01038391001, GSVIVG01011475001, GSVIVG01027746001, GSVIVG01028054001, GSVIVG01024899001, GSVIVG01009876001, GSVIVG01024473001, GSVIVG01002339001, GSVIVG01008603001, GSVIVG01007544001, GSVIVG01020095001, GSVIVG01013377001, GSVIVG01005747001, GSVIVG01032734001, GSVIVG01016575001, GSVIVG01026973001, GSVIVG01024694001,
GSVIVG01032703001, GSVIVG01012640001, GSVIVG01002712001, GSVIVG01014551001, GSVIVG01034897001, GSVIVG01035692001, GSVIVG01000932001, GSVIVG01009871001, GSVIVG01021260001, GSVIVG01008841001, GSVIVG01031847001, GSVIVG01011853001, GSVIVG01019272001, GSVIVG01009181001, GSVIVG01019222001, GSVIVG01008363001, GSVIVG01011201001, GSVIVG01026579001, GSVIVG01028084001, GSVIVG01003337001, GSVIVG01001091001, GSVIVG01024253001, GSVIVG01010042001, GSVIVG01015110001, GSVIVG01036035001,
GSVIVG01038228001, GSVIVG01035543001, GSVIVG01016988001, GSVIVG01016903001, GSVIVG01018992001, GSVIVG01029044001, GSVIVG01031844001, GSVIVG01030232001, GSVIVG01027610001, GSVIVG01030706001, GSVIVG01026708001, GSVIVG01027147001, GSVIVG01013493001, GSVIVG01003674001, GSVIVG01032807001, GSVIVG01012897001, GSVIVG01019514001, GSVIVG01036851001, GSVIVG01036152001, GSVIVG01015302001, GSVIVG01036220001, GSVIVG01022097001, GSVIVG01037036001, GSVIVG01020766001, GSVIVG01015389001,
GSVIVG01005751001, GSVIVG01014890001, GSVIVG01000109001, GSVIVG01009556001, GSVIVG01013741001, GSVIVG01028299001, GSVIVG01025170001, GSVIVG01029266001, GSVIVG01031447001, GSVIVG01032138001, GSVIVG01014227001, GSVIVG01035143001, GSVIVG01014240001, GSVIVG01010494001, GSVIVG01000338001, GSVIVG01015630001, GSVIVG01024459001, GSVIVG01033793001, GSVIVG01013283001, GSVIVG01016352001, GSVIVG01025392001, GSVIVG01009709001, GSVIVG01016351001, GSVIVG01018516001, GSVIVG01026078001,
GSVIVG01008143001, GSVIVG01002631001, GSVIVG01027210001, GSVIVG01025497001, GSVIVG01038080001, GSVIVG01021538001, GSVIVG01016020001, GSVIVG01013266001, GSVIVG01032777001, GSVIVG01032677001, GSVIVG01036446001, GSVIVG01003941001, GSVIVG01033504001, GSVIVG01008583001, GSVIVG01013666001, GSVIVG01026520001, GSVIVG01009575001, GSVIVG01003648001, GSVIVG01003841001, GSVIVG01017269001, GSVIVG01022435001, GSVIVG01029156001, GSVIVG01031769001, GSVIVG01017889001, GSVIVG01035925001,
GSVIVG01016285001, GSVIVG01011928001, GSVIVG01000889001, GSVIVG01020580001, GSVIVG01033018001, GSVIVG01032497001, GSVIVG01014553001, GSVIVG01010071001, GSVIVG01010790001, GSVIVG01032335001, GSVIVG01003208001, GSVIVG01010012001, GSVIVG01030203001, GSVIVG01006330001, GSVIVG01016889001, GSVIVG01002813001, GSVIVG01029271001, GSVIVG01012357001, GSVIVG01013827001, GSVIVG01021449001, GSVIVG01033063001, GSVIVG01031259001, GSVIVG01020762001, GSVIVG01035795001, GSVIVG01005154001,
GSVIVG01030165001, GSVIVG01009071001, GSVIVG01009007001, GSVIVG01016849001, GSVIVG01008908001, GSVIVG01014035001, GSVIVG01029978001, GSVIVG01030547001, GSVIVG01033198001, GSVIVG01019821001, GSVIVG01013339001, GSVIVG01017903001, GSVIVG01000156001, GSVIVG01031718001, GSVIVG01010498001, GSVIVG01033005001, GSVIVG01003624001, GSVIVG01008944001, GSVIVG01003952001, GSVIVG01018464001, GSVIVG01023159001, GSVIVG01002333001, GSVIVG01008476001, GSVIVG01003169001, GSVIVG01003502001,
GSVIVG01033811001, GSVIVG01019368001, GSVIVG01013107001, GSVIVG01017206001, GSVIVG01013987001, GSVIVG01035434001, GSVIVG01032408001, GSVIVG01008264001, GSVIVG01005224001, GSVIVG01009649001, GSVIVG01008220001, GSVIVG01017700001, GSVIVG01026824001, GSVIVG01034334001, GSVIVG01025809001, GSVIVG01024517001, GSVIVG01011251001, GSVIVG01008328001, GSVIVG01007452001, GSVIVG01035803001, GSVIVG01007275001, GSVIVG01020684001, GSVIVG01007967001, GSVIVG01026725001, GSVIVG01033973001
